UDP-N-acetyl-alpha-D-glucosamine biosynthesis in Hujiaoplasma nucleasis

Class: Nucleotide-sugar biosynthesis. Proteins placed by automatic annotation (unreviewed entries).

Sub-pathway: UDP-N-acetyl-alpha-D-glucosamine from N-acetyl-alpha-D-glucosamine 1-phosphate
Step 1 of 1: UDP-N-acetylglucosamine diphosphorylase (EC 2.7.7.23); glucosamine-1-phosphate N-acetyltransferase (EC 2.3.1.157). Genes: glmU (HF295_02070, A0A7L6N393)
  N-acetyl-alpha-D-glucosamine 1-phosphate + UTP + H(+) = UDP-N-acetyl-alpha-D-glucosamine + diphosphate [RHEA:13509]
  alpha-D-glucosamine 1-phosphate + acetyl-CoA = N-acetyl-alpha-D-glucosamine 1-phosphate + CoA + H(+) [RHEA:13725]
